One subsystem of EMBL GEMs Joostella marina DSM 19592, a genome-scale metabolic model of Joostella marina DSM 19592: 4 reactions and 4 genes.
The model file names no subsystems; reactions are grouped by the subsystem or pathway that their identifiers have in BiGG, VMH, KEGG or MetaCyc, so a group may be only a fragment of its pathway.

1. Adenosine 5'-phosphosulfate reductase;, EC 1.8.4.10
   Adenosine 5'-phosphosulfate + Reduced thioredoxin => AMP + 2 H+ + Sulfite + Oxidized thioredoxin  (cytosol)
   Genes: WP_008615987.1

2. Sulfite reductase (NADPH2), EC 1.8.1.2
   5 H+ + 3 NADPH + Sulfite => 3 H2O + Hydrogen sulfide + 3 NADP+  (cytosol)
   Genes: WP_008612315.1 and WP_008616057.1

3. FMNH2 dependent monooxygenase
   Reduced FMN + O2 + Taurine => Aminoacetaldehyde + FMN + H+ + H2O + Sulfite  (cytosol)

4. Aminoacetaldehyde oxidation
   Aminoacetaldehyde + H2O + NAD+ => Glycine + 2 H+ + NADH  (cytosol)
   Genes: WP_008610597.1

Subsystem: Sulfur metabolism